Menaquinone biosynthesis in Granulicella rosea

Class: Quinol/quinone metabolism. Proteins placed by automatic annotation (unreviewed entries).

Sub-pathway: menaquinol from 1,4-dihydroxy-2-naphthoate
Step 2 of 2: demethylmenaquinone methyltransferase (EC 2.1.1.163). Genes: menG (SAMN05421770_101963, A0A239EG43)
  a 2-demethylmenaquinol + S-adenosyl-L-methionine = a menaquinol + S-adenosyl-L-homocysteine + H(+) [RHEA:42640]

Not placed at a step:
Member: aminodeoxyfutalosine synthase (EC 2.5.1.120). Genes: mqnE (SAMN05421770_103352, A0A239IYR1)
  3-[(1-carboxyvinyl)-oxy]benzoate + S-adenosyl-L-methionine + H2O = 6-amino-6-deoxyfutalosine + hydrogencarbonate + L-methionine + H(+) [RHEA:33075]
Member: cyclic dehypoxanthinyl futalosine synthase (EC 1.21.98.1). Genes: mqnC (SAMN05421770_10532, A0A239KKT2)
  dehypoxanthine futalosine + S-adenosyl-L-methionine = cyclic dehypoxanthinylfutalosinate + 5'-deoxyadenosine + L-methionine + H(+) [RHEA:33083]
Member: 5,8-dihydroxy-2-naphthoate synthase (EC 4.1.99.29). Genes: mqnD (SAMN05421770_102124, A0A239GXR6)
  cyclic dehypoxanthinylfutalosinate = 1,4-dihydroxy-6-naphthoate + dihydroxyacetone [RHEA:33087]
Other members. Genes: SAMN05421770_103282 (A0A239IU43), SAMN05421770_11130 (A0A239MC50)
